Lipoprotein biosynthesis (diacylglyceryl transfer) in Gluconacetobacter liquefaciens

Class: Protein modification. Proteins placed by automatic annotation (unreviewed entries).

Member: phosphatidylglycerol--prolipoprotein diacylglyceryl transferase (EC 2.5.1.145). Genes: lgt (C7453_11828, A0A370FVA2)
  L-cysteinyl-[prolipoprotein] + a 1,2-diacyl-sn-glycero-3-phospho-(1'-sn-glycerol) = an S-1,2-diacyl-sn-glyceryl-L-cysteinyl-[prolipoprotein] + sn-glycerol 1-phosphate + H(+) [RHEA:56712]
